Fatty Acid Metabolism in Xiangella phaseoli CGMCC 4 7038
Subsystem of EMBL GEMs Xiangella phaseoli CGMCC 4 7038, a genome-scale metabolic model of Xiangella phaseoli CGMCC 4 7038. It holds 5 reactions and 2 genes.
The model file names no subsystems; reactions are grouped by the subsystem or pathway that their identifiers have in BiGG, VMH, KEGG or MetaCyc, so a group may be only a fragment of its pathway.

- H+ + NADPH + O2 + Palmitoyl-CoA (n-C16:0CoA) → 2 H2O + Hexadecenoyl-CoA (n-C16:1CoA) + NADP+ in the cytosol. Palmitoyl CoA desaturase  n C160CoA   n C161CoA (EC 1.14.19.1), encoded by WP_092376130.1.
- Dodecanoate (n-C12:0) + 3 H+ + Malonyl-CoA + 2 NADPH → CO2 + CoA + H2O + 2 NADP+ + Tetradecanoate (n-C14:0) in the cytosol. Fatty acid synthase  n C140 (EC 2.3.1.85), encoded by WP_092381891.1.
- H2O + Phosphatidylethanolamine (dihexadecanoyl, n-C16:0) → 2-Acyl-sn-glycero-3-phosphoethanolamine (n-C16:0) + H+ + Hexadecanoate (n-C16:0) in the cytosol. PLIPA1E160 (EC 3.1.1.32), no gene assigned.
- H2O + Phosphatidylethanolamine (dioctadecanoyl, n-C18:0) → 2-Acyl-sn-glycero-3-phosphoethanolamine (n-C18:0) + H+ + Octadecanoate (n-C18:0) in the cytosol. PLIPA1E180 (EC 3.1.1.32), no gene assigned.
- 3 H+ + Malonyl-CoA + 2 NADPH + Octadecanoate (n-C18:0) → CO2 + CoA + H2O + 2 NADP+ + Arachidic acid in the cytosol. FAS200, no gene assigned.

Genes: WP_092376130.1, WP_092381891.1